Glycerophospholipid metabolism in Methanoculleus thermophilus

Class: Membrane lipid metabolism. Proteins placed by automatic annotation (unreviewed entries).

Member: geranylgeranylglycerol-phosphate geranylgeranyltransferase (EC 2.5.1.42). Genes: SAMN04488571_106137 (A0A1G9ALT9)
  sn-3-O-(geranylgeranyl)glycerol 1-phosphate + (2E,6E,10E)-geranylgeranyl diphosphate = 2,3-bis-O-(geranylgeranyl)-sn-glycerol 1-phosphate + diphosphate [RHEA:18109]
Member: sn-glycerol-1-phosphate dehydrogenase (EC 1.1.1.261). Genes: egsA (SAMN04488571_101262, A0A1G8X5W9)
  sn-glycerol 1-phosphate + NAD(+) = dihydroxyacetone phosphate + NADH + H(+) [RHEA:21412]
  sn-glycerol 1-phosphate + NADP(+) = dihydroxyacetone phosphate + NADPH + H(+) [RHEA:21416]
Member: phosphoglycerol geranylgeranyltransferase (EC 2.5.1.41). Genes: SAMN04488571_102195 (A0A1G8Y328)
  sn-glycerol 1-phosphate + (2E,6E,10E)-geranylgeranyl diphosphate = sn-3-O-(geranylgeranyl)glycerol 1-phosphate + diphosphate [RHEA:23404]
Member: CDP-2,3-bis-(O-geranylgeranyl)-sn-glycerol synthase (EC 2.7.7.67). Genes: carS (SAMN04488571_10345, A0A1G8YIY3)
  2,3-bis-O-(geranylgeranyl)-sn-glycerol 1-phosphate + CTP + H(+) = CDP-2,3-bis-O-(geranylgeranyl)-sn-glycerol + diphosphate [RHEA:25690]
Member: 2,3-bis-O-geranylgeranyl-sn-glycero-phospholipid reductase (EC 1.3.7.11). Genes: SAMN04488571_104154 (A0A1G8ZFJ7)
  a 2,3-bis-O-phytanyl-sn-glycerol 1-phospholipid + 8 A = a 2,3-bis-O-(geranylgeranyl)-sn-glycerol 1-phospholipid + 8 AH2 [RHEA:64376]
  archaetidylserine + 8 AH2 = 2,3-bis-O-phytanyl-sn-glycero-3-phospho-L-serine + 8 A [RHEA:84215]
  CDP-2,3-bis-O-(geranylgeranyl)-sn-glycerol + 8 AH2 = CDP-2,3-bis-O-(phytanyl)-sn-glycerol + 8 A [RHEA:84207]
  a 2,3-bis-O-phytanyl-sn-glycerol 1-phospholipid + 8 oxidized 2[4Fe-4S]-[ferredoxin] = a 2,3-bis-O-(geranylgeranyl)-sn-glycerol 1-phospholipid + 8 reduced 2[4Fe-4S]-[ferredoxin] + 16 H(+) [RHEA:54324]
  2,3-bis-O-(phytanyl)-sn-glycerol 1-phosphate + 8 oxidized 2[4Fe-4S]-[ferredoxin] = 2,3-bis-O-(geranylgeranyl)-sn-glycerol 1-phosphate + 8 reduced 2[4Fe-4S]-[ferredoxin] + 16 H(+) [RHEA:36159]
